One subsystem of AGORA2 Eggerthella lenta CC86D54, a genome-scale metabolic model of Eggerthella lenta CC86D54, version 2.01: 14 reactions and 26 genes.

1. Adenosylhomocysteinase, EC 3.3.1.1
   S-Adenosyl-L-homocysteine + H2O ⇌ Adenosine + L-homocysteine  (cytosol)
   Genes: Eggerthella_lenta_CC86D54.CDS.714_CDS or Eggerthella_lenta_CC86D54.CDS.1470 or Eggerthella_lenta_CC86D54.CDS.1470_CDS or Eggerthella_lenta_CC86D54.CDS.714

2. O-Acetyl-L-homoserine acetate-lyase, EC 2.5.1.49
   O-Acetyl-L-homoserine + Reduced thioredoxin + thiosulfate(2-) ⇌ Acetate + H+ + L-homocysteine + Sulfite + Oxidized thioredoxin  (cytosol)
   Genes: Eggerthella_lenta_CC86D54.CDS.1739 or Eggerthella_lenta_CC86D54.CDS.1739_CDS

3. cysteine synthase (Thiosulfate), EC 2.5.1.47
   O-Acetyl-L-serine + Reduced thioredoxin + thiosulfate(2-) ⇌ Acetate + L-cysteine + H+ + Sulfite + Oxidized thioredoxin  (cytosol)
   Genes: Eggerthella_lenta_CC86D54.CDS.1388_CDS or Eggerthella_lenta_CC86D54.CDS.1388

4. 3-sulfolactate bisulfite-lyase
   3-Sulfolactate ⇌ H+ + Pyruvate + Sulfite  (cytosol)
   Genes: Eggerthella_lenta_CC86D54.CDS.173_CDS or Eggerthella_lenta_CC86D54.CDS.173

5. homoserine O-trans-acetylase, EC 2.3.1.31
   Acetyl-CoA + L-homoserine ⇌ O-Acetyl-L-homoserine + CoA  (cytosol)
   Genes: Eggerthella_lenta_CC86D54.CDS.2258_CDS or Eggerthella_lenta_CC86D54.CDS.1348 or Eggerthella_lenta_CC86D54.CDS.2258 or Eggerthella_lenta_CC86D54.CDS.1348_CDS

6. O-acetylhomoserine (thiol)-lyase, EC 2.5.1.49
   O-Acetyl-L-homoserine + Hydrogen sulfide → Acetate + H+ + L-homocysteine  (cytosol)
   Genes: Eggerthella_lenta_CC86D54.CDS.1739 or Eggerthella_lenta_CC86D54.CDS.1739_CDS

7. homoserine O-succinyltransferase, EC 2.3.1.46
   L-homoserine + Succinyl-CoA → CoA + O-Succinyl-L-homoserine  (cytosol)
   Genes: Eggerthella_lenta_CC86D54.CDS.1741_CDS or Eggerthella_lenta_CC86D54.CDS.1741

8. O-succinylhomoserine lyase (H2S), irreversible, EC 4.2.99.9
   Hydrogen sulfide + O-Succinyl-L-homoserine → H+ + L-homocysteine + Succinate  (cytosol)
   Genes: Eggerthella_lenta_CC86D54.CDS.1739_CDS or Eggerthella_lenta_CC86D54.CDS.1739

9. 3-Mercaptolactate:NAD+ Oxidoreductase, EC 1.1.1.27
   3-Mercaptolactate + NAD+ ⇌ H+ + 3-mercaptopyruvate + NADH  (cytosol)
   Genes: Eggerthella_lenta_CC86D54.CDS.3029_CDS or Eggerthella_lenta_CC86D54.CDS.3029

10. Methionine Adenosyltransferase, EC 2.5.1.6
   ATP + H2O + L-methionine → S-Adenosyl-L-methionine + phosphate + Diphosphate  (cytosol)
   Genes: Eggerthella_lenta_CC86D54.CDS.602_CDS or Eggerthella_lenta_CC86D54.CDS.602

11. S-adenosyl-L-methionine:S-adenosyl-L-methionine 3-amino-3-carboxypropyltransferase
   3 S-Adenosyl-L-methionine ⇌ 3 5-Methylthioadenosine + 4 H+ + Nicotianamine  (cytosol)
   Genes: Eggerthella_lenta_CC86D54.CDS.1388 or Eggerthella_lenta_CC86D54.CDS.1388_CDS

12. Serine acetyltransferase (EC 2.3.1.30)
   Acetyl-CoA + L-serine → O-Acetyl-L-serine + CoA  (cytosol)
   Genes: Eggerthella_lenta_CC86D54.CDS.2933_CDS or Eggerthella_lenta_CC86D54.CDS.194 or Eggerthella_lenta_CC86D54.CDS.2933 or Eggerthella_lenta_CC86D54.CDS.194_CDS

13. cysteine synthase, EC 2.5.1.47
   O-Acetyl-L-serine + Hydrogen sulfide → Acetate + L-cysteine + H+  (cytosol)
   Genes: Eggerthella_lenta_CC86D54.CDS.1388_CDS or Eggerthella_lenta_CC86D54.CDS.1388

14. L-Serine Ammonia-Lyase Ec:4.3.1.17
   L-serine → Ammonium + Pyruvate  (cytosol)
   Genes: (Eggerthella_lenta_CC86D54.CDS.497 or Eggerthella_lenta_CC86D54.CDS.497_CDS) and unknown gene

Genes: Eggerthella_lenta_CC86D54.CDS.714_CDS, Eggerthella_lenta_CC86D54.CDS.1470, Eggerthella_lenta_CC86D54.CDS.1470_CDS, Eggerthella_lenta_CC86D54.CDS.714, Eggerthella_lenta_CC86D54.CDS.1739, Eggerthella_lenta_CC86D54.CDS.1739_CDS, Eggerthella_lenta_CC86D54.CDS.1388, Eggerthella_lenta_CC86D54.CDS.1388_CDS, Eggerthella_lenta_CC86D54.CDS.2258_CDS, Eggerthella_lenta_CC86D54.CDS.1348, Eggerthella_lenta_CC86D54.CDS.2258, Eggerthella_lenta_CC86D54.CDS.1348_CDS, Eggerthella_lenta_CC86D54.CDS.1741_CDS, Eggerthella_lenta_CC86D54.CDS.1741, Eggerthella_lenta_CC86D54.CDS.3029_CDS, Eggerthella_lenta_CC86D54.CDS.3029, Eggerthella_lenta_CC86D54.CDS.602_CDS, Eggerthella_lenta_CC86D54.CDS.602, Eggerthella_lenta_CC86D54.CDS.2933_CDS, Eggerthella_lenta_CC86D54.CDS.194, Eggerthella_lenta_CC86D54.CDS.2933, Eggerthella_lenta_CC86D54.CDS.194_CDS, Eggerthella_lenta_CC86D54.CDS.173_CDS, Eggerthella_lenta_CC86D54.CDS.173, Eggerthella_lenta_CC86D54.CDS.497, Eggerthella_lenta_CC86D54.CDS.497_CDS

Subsystem: Methionine and cysteine metabolism